One subsystem of AGORA2 Enterococcus faecalis ERR2221234, a genome-scale metabolic model of Enterococcus faecalis ERR2221234, version 2.01: 158 reactions and 162 genes (part 2 of 2).

73. Transport of Glycylleucine by the Apical Pept1 Amino Acid Transporters
   Glycylleucine [extracellular space] + H+ [extracellular space] → Glycylleucine [cytosol] + H+ [cytosol]
   Genes: (ERR2221234.contigs.RAST.CDS.2771 or ERR2221234.contigs.RAST.CDS.713) or (ERR2221234.contigs.RAST.CDS.715 or ERR2221234.contigs.RAST.CDS.2773) or (ERR2221234.contigs.RAST.CDS.2770 or ERR2221234.contigs.RAST.CDS.714) or (ERR2221234.contigs.RAST.CDS.2790 or ERR2221234.contigs.RAST.CDS.553 or ERR2221234.contigs.RAST.CDS.869 or ERR2221234.contigs.RAST.CDS.2317 or ERR2221234.contigs.RAST.CDS.72 or ERR2221234.contigs.RAST.CDS.40 or ERR2221234.contigs.RAST.CDS.718 or ERR2221234.contigs.RAST.CDS.2774 or ERR2221234.contigs.RAST.CDS.71 or ERR2221234.contigs.RAST.CDS.2464 or ERR2221234.contigs.RAST.CDS.1184 or ERR2221234.contigs.RAST.CDS.41 or ERR2221234.contigs.RAST.CDS.2194)

74. Glycyl-L-methionine transport via ABC system
   ATP [cytosol] + Glycyl-L-methionine [extracellular space] + H2O [cytosol] → ADP [cytosol] + Glycyl-L-methionine [cytosol] + H+ [cytosol] + phosphate [cytosol]
   Genes: (ERR2221234.contigs.RAST.CDS.713 or ERR2221234.contigs.RAST.CDS.2771) or (ERR2221234.contigs.RAST.CDS.715 or ERR2221234.contigs.RAST.CDS.2773) or (ERR2221234.contigs.RAST.CDS.2770 or ERR2221234.contigs.RAST.CDS.714) or (ERR2221234.contigs.RAST.CDS.2774 or ERR2221234.contigs.RAST.CDS.718 or ERR2221234.contigs.RAST.CDS.71 or ERR2221234.contigs.RAST.CDS.40 or ERR2221234.contigs.RAST.CDS.2317 or ERR2221234.contigs.RAST.CDS.869 or ERR2221234.contigs.RAST.CDS.72 or ERR2221234.contigs.RAST.CDS.2790 or ERR2221234.contigs.RAST.CDS.553 or ERR2221234.contigs.RAST.CDS.2194 or ERR2221234.contigs.RAST.CDS.1184 or ERR2221234.contigs.RAST.CDS.41 or ERR2221234.contigs.RAST.CDS.2464)

75. Glycyl-L-phenylalanine transport via ABC system
   ATP [cytosol] + Glycylphenylalanine [extracellular space] + H2O [cytosol] → ADP [cytosol] + Glycylphenylalanine [cytosol] + H+ [cytosol] + phosphate [cytosol]
   Genes: (ERR2221234.contigs.RAST.CDS.2771 or ERR2221234.contigs.RAST.CDS.713) or (ERR2221234.contigs.RAST.CDS.2773 or ERR2221234.contigs.RAST.CDS.715) or (ERR2221234.contigs.RAST.CDS.714 or ERR2221234.contigs.RAST.CDS.2770) or (ERR2221234.contigs.RAST.CDS.2464 or ERR2221234.contigs.RAST.CDS.2194 or ERR2221234.contigs.RAST.CDS.41 or ERR2221234.contigs.RAST.CDS.1184 or ERR2221234.contigs.RAST.CDS.72 or ERR2221234.contigs.RAST.CDS.2317 or ERR2221234.contigs.RAST.CDS.869 or ERR2221234.contigs.RAST.CDS.553 or ERR2221234.contigs.RAST.CDS.2790 or ERR2221234.contigs.RAST.CDS.2774 or ERR2221234.contigs.RAST.CDS.718 or ERR2221234.contigs.RAST.CDS.71 or ERR2221234.contigs.RAST.CDS.40)

76. Glycyl-L-proline transport via ABC system
   ATP [cytosol] + Glycylproline [extracellular space] + H2O [cytosol] → ADP [cytosol] + Glycylproline [cytosol] + H+ [cytosol] + phosphate [cytosol]
   Genes: (ERR2221234.contigs.RAST.CDS.713 or ERR2221234.contigs.RAST.CDS.2771) or (ERR2221234.contigs.RAST.CDS.2773 or ERR2221234.contigs.RAST.CDS.715) or (ERR2221234.contigs.RAST.CDS.2770 or ERR2221234.contigs.RAST.CDS.714) or (ERR2221234.contigs.RAST.CDS.2790 or ERR2221234.contigs.RAST.CDS.553 or ERR2221234.contigs.RAST.CDS.2317 or ERR2221234.contigs.RAST.CDS.72 or ERR2221234.contigs.RAST.CDS.869 or ERR2221234.contigs.RAST.CDS.40 or ERR2221234.contigs.RAST.CDS.2774 or ERR2221234.contigs.RAST.CDS.71 or ERR2221234.contigs.RAST.CDS.718 or ERR2221234.contigs.RAST.CDS.2464 or ERR2221234.contigs.RAST.CDS.1184 or ERR2221234.contigs.RAST.CDS.41 or ERR2221234.contigs.RAST.CDS.2194)

77. Glycyl-L-tyrosine transport via ABC system
   ATP [cytosol] + Glycyl-L-tyrosine [extracellular space] + H2O [cytosol] → ADP [cytosol] + Glycyl-L-tyrosine [cytosol] + H+ [cytosol] + phosphate [cytosol]
   Genes: (ERR2221234.contigs.RAST.CDS.2771 or ERR2221234.contigs.RAST.CDS.713) or (ERR2221234.contigs.RAST.CDS.715 or ERR2221234.contigs.RAST.CDS.2773) or (ERR2221234.contigs.RAST.CDS.714 or ERR2221234.contigs.RAST.CDS.2770) or (ERR2221234.contigs.RAST.CDS.2194 or ERR2221234.contigs.RAST.CDS.1184 or ERR2221234.contigs.RAST.CDS.41 or ERR2221234.contigs.RAST.CDS.2464 or ERR2221234.contigs.RAST.CDS.718 or ERR2221234.contigs.RAST.CDS.2774 or ERR2221234.contigs.RAST.CDS.71 or ERR2221234.contigs.RAST.CDS.40 or ERR2221234.contigs.RAST.CDS.72 or ERR2221234.contigs.RAST.CDS.2317 or ERR2221234.contigs.RAST.CDS.869 or ERR2221234.contigs.RAST.CDS.553 or ERR2221234.contigs.RAST.CDS.2790)

78. Glycine Reversible Transport via Proton Symport
   Glycine [extracellular space] + H+ [extracellular space] ⇌ Glycine [cytosol] + H+ [cytosol]

79. guanine transport in via proton symport
   Guanine [extracellular space] + H+ [extracellular space] → Guanine [cytosol] + H+ [cytosol]

80. H2O Transport via Diffusion
   H2O [extracellular space] ⇌ H2O [cytosol]

81. Heme transport via ABC system, EC 3.6.3.41
   ATP [cytosol] + H2O [cytosol] + Protoheme [extracellular space] → ADP [cytosol] + H+ [cytosol] + Protoheme [cytosol] + phosphate [cytosol]

82. Mercury (Hg+2) ABC transporter
   ATP [cytosol] + H2O [cytosol] + Hg2+ [cytosol] → ADP [cytosol] + H+ [cytosol] + Hg2+ [extracellular space] + phosphate [cytosol]
   Genes: ERR2221234.contigs.RAST.CDS.1761 or ERR2221234.contigs.RAST.CDS.598 or ERR2221234.contigs.RAST.CDS.751 or ERR2221234.contigs.RAST.CDS.167

83. L-histidine reversible transport via proton symport
   H+ [extracellular space] + L-histidine [extracellular space] ⇌ H+ [cytosol] + L-histidine [cytosol]

84. Hypoxanthine Transport
   Hypoxanthine [extracellular space] ⇌ Hypoxanthine [cytosol]
   Genes: ERR2221234.contigs.RAST.CDS.1241 or ERR2221234.contigs.RAST.CDS.414

85. L-isoleucine reversible transport via proton symport
   H+ [extracellular space] + L-isoleucine [extracellular space] ⇌ H+ [cytosol] + L-isoleucine [cytosol]
   Genes: ERR2221234.contigs.RAST.CDS.1061

86. Lactose transport via PEP:Pyr PTS, EC 2.8.3.1
   Lactose [extracellular space] + Phosphoenolpyruvate [cytosol] → Lactose 6-phosphate [cytosol] + Pyruvate [cytosol]
   Genes: ERR2221234.contigs.RAST.CDS.93 or ERR2221234.contigs.RAST.CDS.92 or ERR2221234.contigs.RAST.CDS.93

87. L-leucine reversible transport via proton symport
   H+ [extracellular space] + L-leucine [extracellular space] ⇌ H+ [cytosol] + L-leucine [cytosol]
   Genes: ERR2221234.contigs.RAST.CDS.1061

88. L-lysine reversible transport via proton symport
   H+ [extracellular space] + L-lysine [extracellular space] ⇌ H+ [cytosol] + L-lysine [cytosol]

89. L-Lactate Reversible Transport via Proton Symport
   H+ [extracellular space] + L-lactate [extracellular space] ⇌ H+ [cytosol] + L-lactate [cytosol]

90. maltohexaose transport via ABC system
   ATP [cytosol] + H2O [cytosol] + Maltohexaose [extracellular space] → ADP [cytosol] + H+ [cytosol] + Maltohexaose [cytosol] + phosphate [cytosol]
   Genes: ERR2221234.contigs.RAST.CDS.1637 or ERR2221234.contigs.RAST.CDS.1636 or ERR2221234.contigs.RAST.CDS.1638

91. Maltotriose transport via ABC system, EC 3.6.3
   ATP [cytosol] + H2O [cytosol] + maltotriose [extracellular space] → ADP [cytosol] + H+ [cytosol] + maltotriose [cytosol] + phosphate [cytosol]
   Genes: ERR2221234.contigs.RAST.CDS.1637 and ERR2221234.contigs.RAST.CDS.1636 and ERR2221234.contigs.RAST.CDS.1638 and unknown gene

92. maltose transport via ABC system, EC 3.6.3.19
   ATP [cytosol] + H2O [cytosol] + Maltose [extracellular space] → ADP [cytosol] + H+ [cytosol] + Maltose [cytosol] + phosphate [cytosol]
   Genes: (ERR2221234.contigs.RAST.CDS.1975 and ERR2221234.contigs.RAST.CDS.1976 and ERR2221234.contigs.RAST.CDS.1974) or ERR2221234.contigs.RAST.CDS.687 or (ERR2221234.contigs.RAST.CDS.1638 and ERR2221234.contigs.RAST.CDS.1636 and ERR2221234.contigs.RAST.CDS.1637)

93. maltose transport via PEP:Pyr PTS
   Maltose [extracellular space] + Phosphoenolpyruvate [cytosol] → Maltose 6-phosphate [cytosol] + Pyruvate [cytosol]
   Genes: ERR2221234.contigs.RAST.CDS.1285 and (ERR2221234.contigs.RAST.CDS.668 or ERR2221234.contigs.RAST.CDS.1220) and (ERR2221234.contigs.RAST.CDS.1220 or ERR2221234.contigs.RAST.CDS.668) and unknown gene

94. L-malate reversible transport via proton symport
   H+ [extracellular space] + L-malate [extracellular space] ⇌ H+ [cytosol] + L-malate [cytosol]

95. mannose transport via ABC transporter
   ATP [cytosol] + H2O [cytosol] + D-Mannose [extracellular space] → ADP [cytosol] + H+ [cytosol] + D-Mannose [cytosol] + phosphate [cytosol]

96. D-mannose transport via PEP:Pyr PTS
   D-Mannose [extracellular space] + Phosphoenolpyruvate [cytosol] → D-Mannose 6-phosphate [cytosol] + Pyruvate [cytosol]
   Genes: (ERR2221234.contigs.RAST.CDS.299 or ERR2221234.contigs.RAST.CDS.1225 or ERR2221234.contigs.RAST.CDS.2690) or (ERR2221234.contigs.RAST.CDS.1285 and (ERR2221234.contigs.RAST.CDS.1228 or ERR2221234.contigs.RAST.CDS.2688 or ERR2221234.contigs.RAST.CDS.1012 or ERR2221234.contigs.RAST.CDS.2687 or ERR2221234.contigs.RAST.CDS.1227) and (ERR2221234.contigs.RAST.CDS.2686 or ERR2221234.contigs.RAST.CDS.1227) and (ERR2221234.contigs.RAST.CDS.298 or ERR2221234.contigs.RAST.CDS.1226 or ERR2221234.contigs.RAST.CDS.2689) and unknown gene)

97. L-methionyl-L-alanine transport via ABC system
   ATP [cytosol] + H2O [cytosol] + L-methionyl-L-alanine [extracellular space] → ADP [cytosol] + H+ [cytosol] + L-methionyl-L-alanine [cytosol] + phosphate [cytosol]
   Genes: (ERR2221234.contigs.RAST.CDS.713 or ERR2221234.contigs.RAST.CDS.2771) or (ERR2221234.contigs.RAST.CDS.715 or ERR2221234.contigs.RAST.CDS.2773) or (ERR2221234.contigs.RAST.CDS.2770 or ERR2221234.contigs.RAST.CDS.714) or (ERR2221234.contigs.RAST.CDS.2774 or ERR2221234.contigs.RAST.CDS.71 or ERR2221234.contigs.RAST.CDS.718 or ERR2221234.contigs.RAST.CDS.40 or ERR2221234.contigs.RAST.CDS.2317 or ERR2221234.contigs.RAST.CDS.869 or ERR2221234.contigs.RAST.CDS.72 or ERR2221234.contigs.RAST.CDS.553 or ERR2221234.contigs.RAST.CDS.2790 or ERR2221234.contigs.RAST.CDS.2194 or ERR2221234.contigs.RAST.CDS.41 or ERR2221234.contigs.RAST.CDS.1184 or ERR2221234.contigs.RAST.CDS.2464)

98. D-methionine transport via ABC system
   ATP [cytosol] + H2O [cytosol] + D-Methionine [extracellular space] → ADP [cytosol] + H+ [cytosol] + D-Methionine [cytosol] + phosphate [cytosol]
   Genes: (ERR2221234.contigs.RAST.CDS.2569 or ERR2221234.contigs.RAST.CDS.1844) and unknown gene and (ERR2221234.contigs.RAST.CDS.1845 or ERR2221234.contigs.RAST.CDS.2570 or ERR2221234.contigs.RAST.CDS.284)

99. L-methionine S-oxide transport via ABC system
   ATP [cytosol] + H2O [cytosol] + L-Methionine Sulfoxide [extracellular space] → ADP [cytosol] + H+ [cytosol] + L-Methionine Sulfoxide [cytosol] + phosphate [cytosol]
   Genes: (ERR2221234.contigs.RAST.CDS.1844 or ERR2221234.contigs.RAST.CDS.2569) and unknown gene and (ERR2221234.contigs.RAST.CDS.2570 or ERR2221234.contigs.RAST.CDS.1845 or ERR2221234.contigs.RAST.CDS.284)

100. L-methionine R-oxide transport via ABC system
   ATP [cytosol] + H2O [cytosol] + L-methionine-R-sulfoxide [extracellular space] → ADP [cytosol] + H+ [cytosol] + L-methionine-R-sulfoxide [cytosol] + phosphate [cytosol]
   Genes: (ERR2221234.contigs.RAST.CDS.284 or ERR2221234.contigs.RAST.CDS.1845 or ERR2221234.contigs.RAST.CDS.2570) and (ERR2221234.contigs.RAST.CDS.2569 or ERR2221234.contigs.RAST.CDS.1844) and unknown gene

101. L-methionine transport via ABC system
   ATP [cytosol] + H2O [cytosol] + L-methionine [extracellular space] → ADP [cytosol] + H+ [cytosol] + L-methionine [cytosol] + phosphate [cytosol]
   Genes: (ERR2221234.contigs.RAST.CDS.1844 or ERR2221234.contigs.RAST.CDS.2569) and unknown gene and (ERR2221234.contigs.RAST.CDS.284 or ERR2221234.contigs.RAST.CDS.2570 or ERR2221234.contigs.RAST.CDS.1845)

102. Menaquinone Secretion/ Uptake (Menaquinone 8)
   Menaquinone 8 [cytosol] ⇌ Menaquinone 8 [extracellular space]

103. mannitol transport via PEP:Pyr PTS
   D-Mannitol [extracellular space] + Phosphoenolpyruvate [cytosol] → D-Mannitol 1-phosphate [cytosol] + Pyruvate [cytosol]
   Genes: (ERR2221234.contigs.RAST.CDS.968 or ERR2221234.contigs.RAST.CDS.964) and unknown gene and ERR2221234.contigs.RAST.CDS.1285 and (ERR2221234.contigs.RAST.CDS.968 or ERR2221234.contigs.RAST.CDS.964) and (ERR2221234.contigs.RAST.CDS.969 or ERR2221234.contigs.RAST.CDS.966)

104. manganese transport via ABC system, EC 3.6.3.35
   ATP [cytosol] + H2O [cytosol] + Mn2+ [extracellular space] → ADP [cytosol] + H+ [cytosol] + Mn2+ [cytosol] + phosphate [cytosol]
   Genes: unknown gene and ERR2221234.contigs.RAST.CDS.2575 and ERR2221234.contigs.RAST.CDS.2574 and ERR2221234.contigs.RAST.CDS.2576

105. manganese transport in via proton symport
   H+ [extracellular space] + Mn2+ [extracellular space] → H+ [cytosol] + Mn2+ [cytosol]
   Genes: ERR2221234.contigs.RAST.CDS.67 or ERR2221234.contigs.RAST.CDS.2733

106. Menaquinone 7 secretion
   Menaquinone 7 [cytosol] → Menaquinone 7 [extracellular space]

107. Transport of Thf, Extracellular
   5-Methyltetrahydrofolate [cytosol] → 5-Methyltetrahydrofolate [extracellular space]

108. Nicotinic acid transport by proton symport reversible
   H+ [cytosol] + Nicotinate [cytosol] ⇌ H+ [extracellular space] + Nicotinate [extracellular space]

109. Sodium Proton Antiporter (H:Na Is 1:1)
   H+ [extracellular space] + Sodium [cytosol] ⇌ H+ [cytosol] + Sodium [extracellular space]
   Genes: (ERR2221234.contigs.RAST.CDS.2076 or ERR2221234.contigs.RAST.CDS.914) or (unknown gene and (ERR2221234.contigs.RAST.CDS.2076 or ERR2221234.contigs.RAST.CDS.914))

110. Transport of Ammonium ion, EC 3.2.1.18
   Ammonium [extracellular space] ⇌ Ammonium [cytosol]

111. nitrite transport in via proton symport, reversible
   H+ [extracellular space] + Nitrite [extracellular space] ⇌ H+ [cytosol] + Nitrite [cytosol]
   Genes: ERR2221234.contigs.RAST.CDS.2344 or ERR2221234.contigs.RAST.CDS.1155

112. nitrate transport via ABC system
   ATP [cytosol] + H2O [cytosol] + Nitrate [extracellular space] → ADP [cytosol] + H+ [cytosol] + Nitrate [cytosol] + phosphate [cytosol]

113. O2 transport in via diffusion
   O2 [extracellular space] → O2 [cytosol]

114. Octadecanoate transport via proton symport
   H+ [extracellular space] + octadecanoate (n-C18:0) [extracellular space] → H+ [cytosol] + octadecanoate (n-C18:0) [cytosol]

115. Lead (Pb+2) ABC transporter
   ATP [cytosol] + H2O [cytosol] + Lead [cytosol] → ADP [cytosol] + H+ [cytosol] + Lead [extracellular space] + phosphate [cytosol]
   Genes: ERR2221234.contigs.RAST.CDS.167 or ERR2221234.contigs.RAST.CDS.751 or ERR2221234.contigs.RAST.CDS.598 or ERR2221234.contigs.RAST.CDS.1761

116. L-phenylalanine reversible transport via proton symport
   H+ [extracellular space] + L-phenylalanine [extracellular space] ⇌ H+ [cytosol] + L-phenylalanine [cytosol]

117. phosphate transport via ABC system, EC 3.6.3.27
   ATP [cytosol] + H2O [cytosol] + phosphate [extracellular space] → ADP [cytosol] + H+ [cytosol] + 2 phosphate [cytosol]
   Genes: (ERR2221234.contigs.RAST.CDS.2433 or ERR2221234.contigs.RAST.CDS.2380) and ERR2221234.contigs.RAST.CDS.2431 and ERR2221234.contigs.RAST.CDS.2432 and (ERR2221234.contigs.RAST.CDS.2430 or ERR2221234.contigs.RAST.CDS.2429)

118. Transport of Orthophosphate, EC 3.2.1.18
   H+ [extracellular space] + phosphate [extracellular space] ⇌ H+ [cytosol] + phosphate [cytosol]
   Genes: ERR2221234.contigs.RAST.CDS.1888

119. Pantothenate transport via ECF transporter
   ATP [cytosol] + H2O [cytosol] + (R)-Pantothenate [extracellular space] → ADP [cytosol] + H+ [cytosol] + phosphate [cytosol] + (R)-Pantothenate [cytosol]

120. Diphosphate export via proton symport
   H+ [cytosol] + Diphosphate [cytosol] → H+ [extracellular space] + Diphosphate [extracellular space]
   Genes: ERR2221234.contigs.RAST.CDS.1888

121. L-proline transport via ABC system
   ATP [cytosol] + H2O [cytosol] + L-proline [extracellular space] → ADP [cytosol] + H+ [cytosol] + phosphate [cytosol] + L-proline [cytosol]
   Genes: ERR2221234.contigs.RAST.CDS.1321 or ERR2221234.contigs.RAST.CDS.1320

122. Putrescine-ABC transport, EC 3.6.3.31
   ATP [cytosol] + H2O [cytosol] + Putrescine [extracellular space] → ADP [cytosol] + H+ [cytosol] + phosphate [cytosol] + Putrescine [cytosol]
   Genes: unknown gene and (ERR2221234.contigs.RAST.CDS.1515 or ERR2221234.contigs.RAST.CDS.1739) and unknown gene and (ERR2221234.contigs.RAST.CDS.1737 or ERR2221234.contigs.RAST.CDS.1512) and (ERR2221234.contigs.RAST.CDS.1736 or ERR2221234.contigs.RAST.CDS.1514) and (ERR2221234.contigs.RAST.CDS.1738 or ERR2221234.contigs.RAST.CDS.1513) and unknown gene

123. Pyridoxamine transport via ECF transporter
   ATP [cytosol] + H2O [cytosol] + Pyridoxamine [extracellular space] → ADP [cytosol] + H+ [cytosol] + phosphate [cytosol] + Pyridoxamine [cytosol]

124. Pyridoxine transport via ECF transporter
   ATP [cytosol] + H2O [cytosol] + Pyridoxine [extracellular space] → ADP [cytosol] + H+ [cytosol] + phosphate [cytosol] + Pyridoxine [cytosol]

125. Pyridoxal transport via ECF transporter
   ATP [cytosol] + H2O [cytosol] + Pyridoxal [extracellular space] → ADP [cytosol] + H+ [cytosol] + phosphate [cytosol] + Pyridoxal [cytosol]

126. Ubiquinone-8 uptake via ABC transporter
   ATP [cytosol] + H2O [cytosol] + Ubiquinone-8 [extracellular space] → ADP [cytosol] + H+ [cytosol] + phosphate [cytosol] + Ubiquinone-8 [cytosol]

127. riboflavin transport in via proton symport reversible
   H+ [extracellular space] + Riboflavin [extracellular space] ⇌ H+ [cytosol] + Riboflavin [cytosol]
   Genes: ERR2221234.contigs.RAST.CDS.2044

128. salicin transport via PEP:Pyr PTS
   Phosphoenolpyruvate [cytosol] + Salicin [extracellular space] → Pyruvate [cytosol] + Salicin 6-phosphate [cytosol]
   Genes: (ERR2221234.contigs.RAST.CDS.2107 or ERR2221234.contigs.RAST.CDS.1784 or ERR2221234.contigs.RAST.CDS.18) and (ERR2221234.contigs.RAST.CDS.2107 or ERR2221234.contigs.RAST.CDS.1784 or ERR2221234.contigs.RAST.CDS.18) and ERR2221234.contigs.RAST.CDS.1285 and unknown gene and (ERR2221234.contigs.RAST.CDS.1784 or ERR2221234.contigs.RAST.CDS.18 or ERR2221234.contigs.RAST.CDS.2107)

129. D sorbitol transport via PEPPyr PTS
   Phosphoenolpyruvate [cytosol] + D-glucitol [extracellular space] → Pyruvate [cytosol] + D-Sorbitol 6-phosphate [cytosol]
   Genes: unknown gene and ERR2221234.contigs.RAST.CDS.187 and ERR2221234.contigs.RAST.CDS.188 and ERR2221234.contigs.RAST.CDS.189 and ERR2221234.contigs.RAST.CDS.1285

130. L-serine reversible transport via proton symport
   H+ [extracellular space] + L-serine [extracellular space] ⇌ H+ [cytosol] + L-serine [cytosol]

131. sulfate transport in via proton symport
   H+ [extracellular space] + sulfate [extracellular space] ⇌ H+ [cytosol] + sulfate [cytosol]
   Genes: ERR2221234.contigs.RAST.CDS.704 or ERR2221234.contigs.RAST.CDS.2279

132. spermidine transport via ABC system, EC 3.6.3.31
   ATP [cytosol] + H2O [cytosol] + Spermidine [extracellular space] → ADP [cytosol] + H+ [cytosol] + phosphate [cytosol] + Spermidine [cytosol]
   Genes: (ERR2221234.contigs.RAST.CDS.1737 or ERR2221234.contigs.RAST.CDS.1512) and (ERR2221234.contigs.RAST.CDS.1738 or ERR2221234.contigs.RAST.CDS.1513) and (ERR2221234.contigs.RAST.CDS.1736 or ERR2221234.contigs.RAST.CDS.1514) and unknown genes and (ERR2221234.contigs.RAST.CDS.1515 or ERR2221234.contigs.RAST.CDS.1739) and unknown gene

133. succinate transport via proton symport
   H+ [extracellular space] + Succinate [extracellular space] ⇌ H+ [cytosol] + Succinate [cytosol]

134. sucrose transport via PEP:Pyr PTS, EC 2.7.1.69
   Phosphoenolpyruvate [cytosol] + Sucrose [extracellular space] → Pyruvate [cytosol] + Sucrose 6-phosphate [cytosol]
   Genes: ERR2221234.contigs.RAST.CDS.1285 and (ERR2221234.contigs.RAST.CDS.2101 or ERR2221234.contigs.RAST.CDS.1895) and (ERR2221234.contigs.RAST.CDS.1895 or ERR2221234.contigs.RAST.CDS.2101) and unknown gene

135. Tetrahydrofolate secretion
   5,6,7,8-Tetrahydrofolate [cytosol] → 5,6,7,8-Tetrahydrofolate [extracellular space]

136. thiamine transport via ABC system
   ATP [cytosol] + H2O [cytosol] + Thiamin [extracellular space] → ADP [cytosol] + H+ [cytosol] + phosphate [cytosol] + Thiamin [cytosol]
   Genes: ERR2221234.contigs.RAST.CDS.2237 and unknown gene and ERR2221234.contigs.RAST.CDS.2238

137. Thiamine Transport in via Proton Antiport
   H+ [cytosol] + Thiamin [extracellular space] ⇌ H+ [extracellular space] + Thiamin [cytosol]
   Genes: ERR2221234.contigs.RAST.CDS.145

138. L-threonine reversible transport via proton symport
   H+ [extracellular space] + L-threonine [extracellular space] ⇌ H+ [cytosol] + L-threonine [cytosol]

139. Trimethylamine N-oxide transport via proton symport, reversible
   H+ [extracellular space] + Trimethylamine N-oxide [extracellular space] ⇌ H+ [cytosol] + Trimethylamine N-oxide [cytosol]

140. Trimethylamine transport via proton symport, reversible
   H+ [extracellular space] + trimethylamine [extracellular space] ⇌ H+ [cytosol] + trimethylamine [cytosol]

141. trehalose transport via PEP:Pyr PTS, EC 2.7.1.69
   Phosphoenolpyruvate [cytosol] + Trehalose [extracellular space] → Pyruvate [cytosol] + alpha,alpha-Trehalose 6-phosphate [cytosol]
   Genes: ERR2221234.contigs.RAST.CDS.1285 and ERR2221234.contigs.RAST.CDS.1984 and unknown gene and ERR2221234.contigs.RAST.CDS.1984

142. L-tryptophan reversible transport via proton symport
   H+ [extracellular space] + L-tryptophan [extracellular space] ⇌ H+ [cytosol] + L-tryptophan [cytosol]

143. Tyramine transport in via proton symport reversible
   H+ [extracellular space] + Tyramine [extracellular space] ⇌ H+ [cytosol] + Tyramine [cytosol]

144. L-tyrosine reversible transport via proton symport
   H+ [extracellular space] + L-tyrosine [extracellular space] ⇌ H+ [cytosol] + L-tyrosine [cytosol]

145. uracil transport in via proton symport
   H+ [extracellular space] + uracil [extracellular space] → H+ [cytosol] + uracil [cytosol]
   Genes: ERR2221234.contigs.RAST.CDS.145 or ERR2221234.contigs.RAST.CDS.2395

146. L-valine reversible transport via proton symport
   H+ [extracellular space] + L-valine [extracellular space] ⇌ H+ [cytosol] + L-valine [cytosol]
   Genes: ERR2221234.contigs.RAST.CDS.1061

147. xanthine transport in via proton symport
   H+ [extracellular space] + Xanthine [extracellular space] → H+ [cytosol] + Xanthine [cytosol]
   Genes: ERR2221234.contigs.RAST.CDS.1960

148. zinc transport via ABC system, EC 3.6.3.5
   ATP [cytosol] + H2O [cytosol] + Zinc [extracellular space] → ADP [cytosol] + H+ [cytosol] + phosphate [cytosol] + Zinc [cytosol]
   Genes: ERR2221234.contigs.RAST.CDS.1189 and ERR2221234.contigs.RAST.CDS.1190 and ERR2221234.contigs.RAST.CDS.1191

149. Major Facilitator (Mfs) Tcdb:2.A.18.6.3
   L-glutamate [extracellular space] + Sodium [extracellular space] → L-glutamate [cytosol] + Sodium [cytosol]
   Genes: ERR2221234.contigs.RAST.CDS.947

150. Major Facilitator(MFS) TCDB:2.A.1.14.6
   Chloride [extracellular space] ⇌ Chloride [cytosol]
   Genes: ERR2221234.contigs.RAST.CDS.2286

151. Copper transport via ABC system, EC 3.6.3.4
   ATP [cytosol] + Cu2+ [extracellular space] + H2O [cytosol] → ADP [cytosol] + Cu2+ [cytosol] + H+ [cytosol] + phosphate [cytosol]
   Genes: ERR2221234.contigs.RAST.CDS.598 or ERR2221234.contigs.RAST.CDS.1761 or ERR2221234.contigs.RAST.CDS.916 or ERR2221234.contigs.RAST.CDS.751 or ERR2221234.contigs.RAST.CDS.167

152. Copper export via ATPase, EC 3.6.3, 3.6.3.4
   ATP [cytosol] + Cu2+ [cytosol] + H2O [cytosol] → ADP [cytosol] + Cu2+ [extracellular space] + H+ [cytosol] + phosphate [cytosol]
   Genes: ERR2221234.contigs.RAST.CDS.751 or ERR2221234.contigs.RAST.CDS.167 or ERR2221234.contigs.RAST.CDS.1761 or ERR2221234.contigs.RAST.CDS.916 or ERR2221234.contigs.RAST.CDS.598

153. potassium transport via uniport reversible (facilitated diffusion)
   potassium [extracellular space] ⇌ potassium [cytosol]

154. potassium proton antiporter irreversible
   H+ [extracellular space] + potassium [cytosol] → H+ [cytosol] + potassium [extracellular space]
   Genes: ERR2221234.contigs.RAST.CDS.913 or ERR2221234.contigs.RAST.CDS.439

155. magnesium transport via ABC system, EC 3.6.3.2
   ATP [cytosol] + H2O [cytosol] + magnesium [extracellular space] → ADP [cytosol] + H+ [cytosol] + magnesium [cytosol] + phosphate [cytosol]

156. magnesium transport in/out via permease (no H+)
   magnesium [cytosol] ⇌ magnesium [extracellular space]
   Genes: ERR2221234.contigs.RAST.CDS.634

157. D-ribose transport out via ABC system
   ATP [cytosol] + H2O [cytosol] + D-ribose [cytosol] → ADP [cytosol] + H+ [cytosol] + phosphate [cytosol] + D-ribose [extracellular space]
   Genes: ERR2221234.contigs.RAST.CDS.409 and unknown genes

158. D-ribose transport via ABC system, EC 3.6.3.17
   ATP [cytosol] + H2O [cytosol] + D-ribose [extracellular space] → ADP [cytosol] + H+ [cytosol] + phosphate [cytosol] + D-ribose [cytosol]
   Genes: (unknown gene and ERR2221234.contigs.RAST.CDS.409 and unknown genes or ERR2221234.contigs.RAST.CDS.410

Subsystem: Transport, extracellular